Phytic acid biosynthesis (lipid-independent)

Organism: Salvia hispanica
Source: Plant Reactome R-SHI-1119434; GO: obsolete myo-inositol hexakisphosphate biosynthetic process, lipid-independent (GO:0033548)

Inferred computationally, by protein orthology, from the curated rice pathway; names of forms and residue numbers follow that pathway's proteins.

Part of: Phytic acid biosynthesis

Steps, following the curated links (steps without a link are placed after those that make their inputs):

Step 1: Conversion of InsP3 into InsP4
Equation: I(3,4,6)P3 + ATP -> I(3,4,5,6)P4 + ADP
Location: cytosol
Catalyst: ITPK, inositol-1,3,4-trisphosphate 5-kinase activity (EC 2.7.1.159)
Where:
  I(3,4,6)P3 = 1D-myo-inositol 3,4,6-trisphosphate
  I(3,4,5,6)P4 = 1D-myo-inositol 3,4,5,6-tetrakisphosphate(8-)
  ITPK = any of g30389, g21646, g24727
Leads to: step 2

Step 2: Conversion of InsP4 into InsP5
Equation: I(3,4,5,6)P4 + ATP -> I(1,3,4,5,6)P5 + ADP
Location: cytosol
Catalyst: ITPK, inositol-3,4,5,6-tetrakisphosphate 1-kinase activity (EC 2.7.1.134)
Where:
  I(1,3,4,5,6)P5 = myo-inositol 1,3,4,5,6-pentakisphosphate(10-)
Leads to: step 3

Step 3: Conversion of InsP5 to phytate
Equation: I(1,3,4,5,6)P5 + ATP -> IP6 + ADP
Location: cytosol
Catalyst: Homologues of IPK2, inositol-1,2,3,4,6-pentakisphosphate 5-kinase activity (EC 2.7.1.140)
Where:
  IP6 = myo-inositol hexakisphosphate(12-)
  Homologues of IPK2 = any of g46660, g41635

Step 4: Conversion of Glu-6P into Inositol-3P
Equation: Glc6P -> I3P
Location: cytosol
Catalyst: g26400, inositol-3-phosphate synthase activity (EC 5.5.1.4)
Where:
  Glc6P = D-glucopyranose 6-phosphate
  I3P = 1D-myo-inositol 3-phosphate

Step 5: Conversion of Inositol-3P into Myo-Inositol
Equation: I3P + H2O -> Ins + Pi
Location: cytosol
Catalyst: g25753, inositol monophosphate 1-phosphatase activity (EC 3.1.3.25)
Where:
  Ins = myo-inositol

Members (7): g21646, g24727, g25753, g26400, g30389, g41635, g46660